Xylan degradation in Evansella caseinilytica

Class: Glycan degradation. Proteins placed by automatic annotation (unreviewed entries).

Other members. Genes: SAMN05421736_101858 (A0A1H3IKH8), SAMN05421736_104200 (A0A1H3NTF3), SAMN05421736_105249 (A0A1H3PWN1)
